Arrhythmogenic right ventricular cardiomyopathy - Aotus nancymaae (Ma's night monkey)
KEGG pathway anan05412
Organism: Aotus nancymaae (Ma's night monkey) (Eukaryotes > Animals > Mammals > Primates)
Projected from a reference pathway through KEGG orthologs, so not all of it need apply to this organism.
Class: Human Diseases > Cardiovascular disease

Arrhythmogenic right ventricular cardiomyopathy (ARVC) is an inherited heart muscle disease that may result in arrhythmia, heart failure, and sudden death. The hallmark pathological findings are progressive myocyte loss and fibrofatty replacement, with a predilection for the right ventricle. A number of genetic studies have identified mutations in various components of the cardiac desmosome that have important roles in the pathogenesis of ARVC. Disruption of desmosomal function by defective proteins might lead to death of myocytes under mechanical stress. The myocardial injury may be accompanied by inflammation. Since regeneration of cardiac myocytes is limited, repair by fibrofatty replacement occurs. Several studies have implicated that desmosome dysfunction results in the delocalization and nuclear translocation of plakoglobin. As a result, competition between plakoglobin and beta-catenin will lead to the inhibition of Wnt/beta-catenin signaling, resulting in a shift from a myocyte fate towards an adipocyte fate of cells. The ryanodine receptor plays a crucial part in electromechanical coupling by control of release of calcium from the sarcoplasmic reticulum into the cytosol. Therefore, defects in this receptor could result in an imbalance of calcium homeostasis that might trigger cell death.

[Interactions and regulation (reference wiring, genes placed by orthology)]
- LAMA1/LAMA2 binds DAG1.
- DAG1 binds DAG1.
- SSPN binds the complex of SGCD + SGCG/SGCZ + SGCB + SGCA/SGCE.
- The complex of SGCD + SGCG/SGCZ + SGCB + SGCA/SGCE binds DAG1.
- DMD binds DAG1.
- CAV3 binds NOS1.
- NOS1 binds the complex of SNTA1/SNTB2/SNTB1 + DTNA + DMD.
- Calcium cation activates RYR2.
- CDH2 binds CDH2.
- CTNNB1 activates TCF7 group (TCF7, TCF7L1, TCF7L2, LEF1).
- JUP/105729166 [JUP] activates TCF7 group.
- DSC2 has lost its interaction with DSC2.
- DSG2 has lost its interaction with DSG2.
- DSC2 has lost its interaction with DSG2.
- GJA1 binds GJA1.
- DSG2 has lost its interaction with DSC2.

[Genes]
- CTNNB1 (105722553): catenin beta 1 [K02105]
- TCF7 (105708982): transcription factor 7 [K02620]
- TCF7L1 (105707914): transcription factor 7-like 1 [K04490]
- TCF7L2 (105714167): transcription factor 7-like 2 [K04491]
- LEF1 (105706285): lymphoid enhancer-binding factor 1 [K04492]
- CACNA1C (105733730): voltage-dependent calcium channel L type alpha-1C [K04850]
- CACNA1D (105722924): voltage-dependent calcium channel L type alpha-1D [K04851]
- CACNA1F (105730410): voltage-dependent calcium channel L type alpha-1F [K04853]
- CACNA1S (105721932): voltage-dependent calcium channel L type alpha-1S [K04857]
- CACNA2D1 (105726650): voltage-dependent calcium channel alpha-2/delta-1 [K04858]
- CACNA2D2 (105727736): voltage-dependent calcium channel alpha-2/delta-2 [K04859]
- CACNA2D3 (105722858): voltage-dependent calcium channel alpha-2/delta-3 [K04860]
- CACNA2D4 (105733745): voltage-dependent calcium channel alpha-2/delta-4 [K04861]
- CACNB1 (105717013): voltage-dependent calcium channel beta-1 [K04862]
- CACNB2 (105726142): voltage-dependent calcium channel beta-2 [K04863]
- CACNG1 (105718211): voltage-dependent calcium channel gamma-1 [K04866]
- CACNG2 (105733750): voltage-dependent calcium channel gamma-2 [K04867]
- CACNG3 (105725612): voltage-dependent calcium channel gamma-3 [K04868]
- CACNG4 (105718289): voltage-dependent calcium channel gamma-4 [K04869]
- CACNG5 (105718317): voltage-dependent calcium channel gamma-5 [K04870]
- CACNG6 (105732533): voltage-dependent calcium channel gamma-6 [K04871]
- CACNG7 (105732525): voltage-dependent calcium channel gamma-7 [K04872]
- CACNG8 (105732501): voltage-dependent calcium channel gamma-8 [K04873]
- RYR2 (105721991): ryanodine receptor 2 [K04962]
- LAMA1 (105713180): laminin, alpha 1/2 [K05637]
- LAMA2 (105721323): laminin, alpha 1/2 [K05637]
- CTNNA3 (105716683): catenin alpha [K05691]
- CTNNA2 (105717120): catenin alpha [K05691]
- CTNNA1 (105733199): catenin alpha [K05691]
- 105733239: catenin alpha [K05691]
- ITGB1 (105712545): (RefSeq) integrin beta-1 isoform X1 [K05719]
- SLC8A3 (105707281): (RefSeq) sodium\/calcium exchanger 3 isoform X1 [K05849]
- SLC8A2 (105713011): (RefSeq) sodium\/calcium exchanger 2 [K05849]
- SLC8A1 (105716086): (RefSeq) sodium\/calcium exchanger 1 isoform X1 [K05849]
- ATP2A3 (105714442): P-type Ca2+ transporter type 2A [K05853; EC 7.2.2.10]
- ATP2A1 (105725523): P-type Ca2+ transporter type 2A [K05853; EC 7.2.2.10]
- ATP2A2 (105728628): P-type Ca2+ transporter type 2A [K05853; EC 7.2.2.10]
- DAG1 (105727696): dystroglycan 1 [K06265]
- ITGA2B (105711301): integrin alpha 2B [K06476]
- ITGA1 (105715290): integrin alpha 1 [K06480]
- ITGA2 (105715274): integrin alpha 2 [K06481]
- ITGA3 (105724716): integrin alpha 3 [K06482]
- ITGA4 (105730331): integrin alpha 4 [K06483]
- ITGA5 (105715900): integrin alpha 5 [K06484]
- ITGA6 (105724055): integrin alpha 6 [K06485]
- ITGAV (105731940): (RefSeq) integrin alpha-V [K06487]
- ITGB3 (105711374): (RefSeq) integrin beta-3 [K06493]
- ITGB4 (105718263): integrin beta 4 [K06525]
- ITGA7 (105715910): integrin alpha 7 [K06583]
- ITGA8 (105719752): integrin alpha 8 [K06584]
- ITGA9 (105719561): integrin alpha 9 [K06585]
- ITGA10 (105730635): integrin alpha 10 [K06586]
- ITGA11 (105716595): integrin alpha 11 [K06587]
- ITGB5 (105731913): (RefSeq) integrin beta-5 [K06588]
- ITGB6 (105718986): integrin beta 6 [K06589]
- ITGB7 (105715853): integrin beta 7 [K06590]
- ITGB8 (105710697): integrin beta 8 [K06591]
- CDH2 (105713503): cadherin 2, type 1, N-cadherin [K06736]
- GJA1 (105715662): (RefSeq) gap junction alpha-1 protein [K07372]
- DSG2 (105713516): desmoglein 2 [K07597]
- DSC2 (105713467): desmocollin 2 [K07601]
- DES (105712821): desmin [K07610]
- JUP (105711367): junction plakoglobin [K10056]
- 105729166: junction plakoglobin [K10056]
- DMD (105714758): dystrophin [K10366]
- DSP (105708714): desmoplakin [K10381]
- SGCD (105704557): delta-sarcoglycan [K12563]
- SGCG (105709581): gamma-sarcoglycan [K12564]
- SGCA (105724723): alpha-sarcoglycan [K12565]
- SGCB (105709271): beta-sarcoglycan [K12566]
- EMD (105709174): emerin [K12569]
- LMNA (105715459): lamin A/C [K12641]
- PKP2 (105706648): plakophilin 2 [K12642]
- CAV3 (105730113): (RefSeq) caveolin-3 [K12959]
- NOS1 (105728826): nitric-oxide synthase, brain [K13240; EC 1.14.13.39]
- ACTN3 (105706488): (RefSeq) alpha-actinin-3 isoform X2 [K21073]
- ACTN2 (105721990): (RefSeq) alpha-actinin-2 isoform X1 [K21073]
- SSPN (105720566): sarcospan [K22194]
- SNTA1 (105719232): alpha-syntrophin [K24063]
- SNTB2 (105706728): beta-syntrophin [K24064]
- SNTB1 (105726859): beta-syntrophin [K24064]
- DTNA (105713485): dystrobrevin alpha [K26998]
- SGCE (105716204): epsilon-sarcoglycan [K27061]
- SGCZ (105726355): zeta-sarcoglycan [K27062]
